# Infantile-Onset Multisystem Neurologic, Endocrine, and Pancreatic Disease 2

Organism: Mus musculus
Source: Rat Genome Database disease ontology annotations
Evidence codes: ISO sequence orthology

An autosomal recessive multisystemic disorder characterized by cholestatic hepatitis, poor feeding associated with poor overall growth, and hypoglycemia apparent from infancy. Caused by homozygous or compound heterozygous mutation in the YARS1 gene on chromosome 1p35. (OMIM)

Genes annotated directly (1):
- Yars1 (tyrosyl-tRNA synthetase 1): ISO from OMIM; ISO from ClinVar PMID:25741868

Identifier: DOID:9000988
Synonyms: IMNEPD2
Parent terms: is a Infantile-Onset Multisystem Neurologic, Endocrine, and Pancreatic Disease
